EMBL GEMs Desulfovibrio brasiliensis JCM 12178: Glucan Metabolism
Organism: Desulfovibrio brasiliensis JCM 12178
3 reactions and 1 gene.
The model file names no subsystems; reactions are grouped by the subsystem or pathway that their identifiers have in BiGG, VMH, KEGG or MetaCyc, so a group may be only a fragment of its pathway.

reaction | equation | compartment | EC | gene rule | PMID
GLS2e: Glucan hydrolysis by beta-1,4- and beta-1,3 glucosidase | 249 H2O + Beta-1,3/1,4-glucan (Barley, n=1500, Glc beta1->3,4 Glc) -> 250 Beta-1,3/1,4-glucan (Barley, n=6, Glc beta1->3,4 Glc) | extracellular space | - | WP_083465770.1 | -
GLS3e: Glucan hydrolysis by beta-1,4- and beta-1,3 glucosidase | 309 H2O + Beta-1,3/1,4-glucan (Barley, n=1500, Glc beta1->3,4 Glc) -> 180 Beta-1,3/1,4-glucan (Barley, n=4, Glc beta1->3,4 Glc) + 130 Beta-1,3/1,4-glucan (Barley, n=6, Glc beta1->3,4 Glc) | extracellular space | - | WP_083465770.1 | -
GLSe: Glucan hydrolysis by beta-1,4- and beta-1,3 glucosidase | 374 H2O + Beta-1,3/1,4-glucan (Barley, n=1500, Glc beta1->3,4 Glc) -> 375 Beta-1,3/1,4-glucan (Barley, n=4, Glc beta1->3,4 Glc) | extracellular space | - | WP_083465770.1 | -